Pdk3
Organism: Rattus norvegicus (translated from human by orthology)
Identifier: A6IPZ9

Regulation collected from pathway and interaction resources:
1. A6HC66 activates Pdk3 [ACSN, Wang; PMID 18718909]
2. A6HC66 induces transcription of Pdk3 [ARACNe-GTEx, GEREDB, TFe, DoRothEA confidence A; PMID 18718909]
3. Epas1 regulates transcription of Pdk3 [PAZAR; PMID 20061373]
4. Ppara (Peroxisome proliferator-activated receptor alpha) induces transcription of Pdk3 [ExTRI, NTNU.Curated; PMID 17669420]